Folate biosynthesis - Burkholderia oklahomensis EO147
KEGG pathway bok00790
Organism: Burkholderia oklahomensis EO147 (Prokaryotes > Bacteria > Betaproteobacteria > Burkholderia)
Genes are placed on KEGG's reference pathway by orthology. The organism may not use every step.
Class: Metabolism > Metabolism of cofactors and vitamins

[Tetrahydrofolate biosynthesis, GTP => THF (module M00126, complete in this genome)]
Step 1: GTP => Formamidopyrimidine nucleoside triphosphate. GTP + H2O <=> Formamidopyrimidine nucleoside triphosphate (R00428, EC 3.5.4.16). Catalysed by GTP cyclohydrolase IA: folE (DM82_3914); GTP cyclohydrolase IB: folE2 (DM82_6036).
Step 2: Formamidopyrimidine nucleoside triphosphate => 2,5-Diaminopyrimidine nucleoside triphosphate. Formamidopyrimidine nucleoside triphosphate + H2O <=> 2,5-Diaminopyrimidine nucleoside triphosphate + Formate (R05046, EC 3.5.4.16). Catalysed by GTP cyclohydrolase IA: folE; GTP cyclohydrolase IB: folE2.
Step 3: 2,5-Diaminopyrimidine nucleoside triphosphate <=> 2,5-Diamino-6-(5'-triphosphoryl-3',4'-trihydroxy-2'-oxopentyl)-amino-4-oxopyrimidine (R05048, EC 3.5.4.16). Catalysed by GTP cyclohydrolase IA: folE; GTP cyclohydrolase IB: folE2.
Step 4: 2,5-Diamino-6-(5'-triphosphoryl-3',4'-trihydroxy-2'-oxopentyl)-amino-4-oxopyrimidine => 7,8-Dihydroneopterin 3'-triphosphate. 7,8-Dihydroneopterin 3'-triphosphate + H2O <=> 2,5-Diamino-6-(5'-triphosphoryl-3',4'-trihydroxy-2'-oxopentyl)-amino-4-oxopyrimidine (R04639, EC 3.5.4.16). Catalysed by GTP cyclohydrolase IA: folE; GTP cyclohydrolase IB: folE2.
Step 5: 7,8-Dihydroneopterin 3'-triphosphate => Dihydroneopterin phosphate. 7,8-Dihydroneopterin 3'-triphosphate + H2O <=> Dihydroneopterin phosphate + Diphosphate (R04638, EC 3.6.1.67). Catalysed by dihydroneopterin triphosphate diphosphatase: DM82_73.
Step 6: Dihydroneopterin phosphate => 7,8-Dihydroneopterin. Reaction R04621. No gene is listed for this step.
Alternative to steps 5-6: 7,8-Dihydroneopterin 3'-triphosphate => 7,8-Dihydroneopterin. 7,8-Dihydroneopterin 3'-triphosphate + 3 H2O <=> 7,8-Dihydroneopterin + 3 Orthophosphate (R04620, EC 3.1.3.1). Catalysed by alkaline phosphatase: DM82_3575, DM82_3576.
Step 7: 7,8-Dihydroneopterin => 6-(Hydroxymethyl)-7,8-dihydropterin. 7,8-Dihydroneopterin <=> Glycolaldehyde + 6-(Hydroxymethyl)-7,8-dihydropterin (R03504, EC 4.1.2.25). Catalysed by 7,8-dihydroneopterin aldolase/epimerase/oxygenase: DM82_3535, DM82_5558.
Step 8: 6-(Hydroxymethyl)-7,8-dihydropterin => 6-Hydroxymethyl-7,8-dihydropterin diphosphate. ATP + 6-(Hydroxymethyl)-7,8-dihydropterin <=> AMP + 6-Hydroxymethyl-7,8-dihydropterin diphosphate (R03503, EC 2.7.6.3). Catalysed by 2-amino-4-hydroxy-6-hydroxymethyldihydropteridine diphosphokinase: folK (DM82_2492).
Step 9: From the product of step 7: 6-(Hydroxymethyl)-7,8-dihydropterin => Dihydropteroate. 6-(Hydroxymethyl)-7,8-dihydropterin + 4-Aminobenzoate <=> Dihydropteroate + H2O (R03066, EC 2.5.1.15). Catalysed by dihydropteroate synthase: folP (DM82_799).
Step 10: From the product of step 8: 6-Hydroxymethyl-7,8-dihydropterin diphosphate => Dihydropteroate. 6-Hydroxymethyl-7,8-dihydropterin diphosphate + 4-Aminobenzoate <=> Diphosphate + Dihydropteroate (R03067, EC 2.5.1.15). Catalysed by dihydropteroate synthase: folP.
Step 11: Dihydropteroate => Dihydrofolate. ATP + Dihydropteroate + L-Glutamate <=> ADP + Orthophosphate + Dihydrofolate (R02237, EC 6.3.2.12, 6.3.2.17). Catalysed by dihydrofolate synthase / folylpolyglutamate synthase: folC (DM82_5944).
Step 12: Dihydrofolate <=> Tetrahydrofolate. Tetrahydrofolate + NAD+ <=> Dihydrofolate + NADH + H+ (R00936, EC 1.5.1.3). Catalysed by dihydrofolate reductase: DM82_2103. Alternatively: Tetrahydrofolate + NADP+ <=> Dihydrofolate + NADPH + H+ (R00939, EC 1.5.1.3). Catalysed by dihydrofolate reductase: DM82_2103.

[PreQ1 biosynthesis, GTP => 7-Aminomethyl-7-deazaguanine (module M00988, complete in this genome)]
Step 1: GTP => Formamidopyrimidine nucleoside triphosphate. Reaction R00428 (folE, folE2), as in step 1 of module M00126.
Step 2: Formamidopyrimidine nucleoside triphosphate => 2,5-Diaminopyrimidine nucleoside triphosphate. Reaction R05046 (folE, folE2), as in step 2 of module M00126.
Step 3: 2,5-Diaminopyrimidine nucleoside triphosphate => 2,5-Diamino-6-(5'-triphosphoryl-3',4'-trihydroxy-2'-oxopentyl)-amino-4-oxopyrimidine. Reaction R05048 (folE, folE2), as in step 3 of module M00126.
Step 4: 2,5-Diamino-6-(5'-triphosphoryl-3',4'-trihydroxy-2'-oxopentyl)-amino-4-oxopyrimidine => 7,8-Dihydroneopterin 3'-triphosphate. Reaction R04639 (folE, folE2), as in step 4 of module M00126.
Step 5: 7,8-Dihydroneopterin 3'-triphosphate => 6-Carboxy-5,6,7,8-tetrahydropterin. 7,8-Dihydroneopterin 3'-triphosphate + H2O <=> 6-Carboxy-5,6,7,8-tetrahydropterin + Acetaldehyde + Triphosphate (R09959, EC 4.1.2.50). Catalysed by 6-pyruvoyltetrahydropterin/6-carboxytetrahydropterin synthase: queD (DM82_3364).
Step 6: 6-Carboxy-5,6,7,8-tetrahydropterin => 7-Carboxy-7-carbaguanine. 6-Carboxy-5,6,7,8-tetrahydropterin <=> 7-Carboxy-7-carbaguanine + Ammonia (R10002, EC 4.3.99.3). Catalysed by 7-carboxy-7-deazaguanine synthase: DM82_3363.
Step 7: 7-Carboxy-7-carbaguanine => 7-Cyano-7-carbaguanine. 2 ATP + Ammonia + 7-Carboxy-7-carbaguanine <=> 2 AMP + 2 Diphosphate + 7-Cyano-7-carbaguanine (R09978, EC 6.3.4.20). Catalysed by 7-cyano-7-deazaguanine synthase: queC (DM82_3362).
Step 8: 7-Cyano-7-carbaguanine => 7-Aminomethyl-7-carbaguanine. 7-Aminomethyl-7-carbaguanine + 2 NADP+ <=> 7-Cyano-7-carbaguanine + 2 NADPH + 2 H+ (R07605, EC 1.7.1.13). Catalysed by 7-cyano-7-deazaguanine reductase: queF (DM82_60).

[Molybdenum cofactor biosynthesis, GTP => molybdenum cofactor (module M00880, complete in this genome)]
Step 1: GTP => (8S)-3',8-Cyclo-7,8-dihydroguanosine 5'-triphosphate. GTP + S-Adenosyl-L-methionine + Reduced acceptor <=> (8S)-3',8-Cyclo-7,8-dihydroguanosine 5'-triphosphate + 5'-Deoxyadenosine + L-Methionine + Acceptor (R09394, EC 4.1.99.22). Catalysed by GTP 3',8-cyclase: moaA (DM82_2073), DM82_5620.
Step 2: (8S)-3',8-Cyclo-7,8-dihydroguanosine 5'-triphosphate => Precursor Z. (8S)-3',8-Cyclo-7,8-dihydroguanosine 5'-triphosphate + H2O <=> Precursor Z + Diphosphate (R11372, EC 4.6.1.17). Catalysed by cyclic pyranopterin monophosphate synthase: moaC (DM82_179).
Step 3: Precursor Z => Molybdopterin. Precursor Z + 2 Thiocarboxy-[sulfur-carrier protein] <=> Molybdopterin + 2 Sulfur-carrier protein (R09395, EC 2.8.1.12). Catalysed by molybdopterin synthase catalytic subunit: DM82_1531.
Step 4: Molybdopterin => Adenylated molybdopterin. ATP + Molybdopterin <=> Diphosphate + Adenylated molybdopterin (R09726, EC 2.7.7.75). Catalysed by molybdopterin adenylyltransferase: DM82_2106.
Step 5: Adenylated molybdopterin => Molybdoenzyme molybdenum cofactor. Adenylated molybdopterin + Molybdate <=> Molybdoenzyme molybdenum cofactor + AMP + H2O (R09735, EC 2.10.1.1). Catalysed by molybdopterin molybdotransferase: DM82_1533, DM82_2075, DM82_5762.

[Further reactions]
GTP => 2,5-Diamino-6-(5-phospho-D-ribosylamino)pyrimidin-4(3H)-one. GTP + 4 H2O <=> Formate + 2,5-Diamino-6-(5-phospho-D-ribosylamino)pyrimidin-4(3H)-one + 2 Orthophosphate (R00425, EC 3.5.4.25). Catalysed by GTP cyclohydrolase II: ribA (DM82_5057), DM82_5293; 3,4-dihydroxy 2-butanone 4-phosphate synthase / GTP cyclohydrolase II: ribB (DM82_2259).
7,8-Dihydroneopterin 3'-triphosphate => 6-Pyruvoyltetrahydropterin. 7,8-Dihydroneopterin 3'-triphosphate <=> 6-Pyruvoyltetrahydropterin + Triphosphate (R04286, EC 4.2.3.12). Catalysed by 6-pyruvoyltetrahydropterin/6-carboxytetrahydropterin synthase: queD.
7,8-Dihydroneopterin => 7,8-Dihydroxanthopterin. 7,8-Dihydroneopterin + Oxygen <=> 7,8-Dihydroxanthopterin + Formate + Glycolaldehyde (R11037, EC 1.13.11.81). Catalysed by 7,8-dihydroneopterin aldolase/epimerase/oxygenase: DM82_3535, DM82_5558.
7,8-Dihydroneopterin <=> 7,8-Dihydromonapterin (R11073, EC 5.1.99.8). Catalysed by 7,8-dihydroneopterin aldolase/epimerase/oxygenase: DM82_3535, DM82_5558.
Dihydrofolate <=> Folate. Dihydrofolate + NAD+ <=> Folate + NADH + H+ (R02235, EC 1.5.1.3). Catalysed by dihydrofolate reductase: DM82_2103.
Folate => Tetrahydrofolate. Tetrahydrofolate + 2 NAD+ <=> Folate + 2 NADH + 2 H+ (R00937, EC 1.5.1.3). Catalysed by dihydrofolate reductase: DM82_2103.
Tetrahydrofolate <=> THF-L-glutamate. ATP + Tetrahydrofolate + L-Glutamate <=> ADP + Orthophosphate + THF-L-glutamate (R00942, EC 6.3.2.17). Catalysed by dihydrofolate synthase / folylpolyglutamate synthase: folC.
Folate => Tetrahydrofolate. Tetrahydrofolate + 2 NADP+ <=> Folate + 2 NADPH + 2 H+ (R00940, EC 1.5.1.3). Catalysed by dihydrofolate reductase: DM82_2103.
Dihydrofolate <=> Folate. Dihydrofolate + NADP+ <=> Folate + NADPH + H+ (R02236, EC 1.5.1.3). Catalysed by dihydrofolate reductase: DM82_2103.
Tetrahydrobiopterin => 4a-Hydroxytetrahydrobiopterin. L-Phenylalanine + Tetrahydrobiopterin + Oxygen <=> L-Tyrosine + 4a-Hydroxytetrahydrobiopterin (R07211, EC 1.14.16.1). Catalysed by phenylalanine-4-hydroxylase: phhA (DM82_3149).
4a-Hydroxytetrahydrobiopterin => Dihydrobiopterin. 4a-Hydroxytetrahydrobiopterin <=> Dihydrobiopterin + H2O (R04734, EC 4.2.1.96). Catalysed by 4a-hydroxytetrahydrobiopterin dehydratase: pcbd1 (DM82_3150).
7,8-Dihydrobiopterin => Tetrahydrobiopterin. Tetrahydrobiopterin + NADP+ <=> 7,8-Dihydrobiopterin + NADPH + H+ (R11765, EC 1.5.1.3, 1.5.1.33). Catalysed by dihydrofolate reductase: DM82_2103; pteridine reductase: DM82_3915.
Molybdoenzyme molybdenum cofactor => Guanylyl molybdenum cofactor. Molybdoenzyme molybdenum cofactor + GTP <=> Guanylyl molybdenum cofactor + Diphosphate (R11581, EC 2.7.7.77). Catalysed by molybdenum cofactor guanylyltransferase: mobA (DM82_2074).
Molybdoenzyme molybdenum cofactor => Cytidylyl molybdenum cofactor. Molybdoenzyme molybdenum cofactor + CTP <=> Cytidylyl molybdenum cofactor + Diphosphate (R11582, EC 2.7.7.76). Catalysed by molybdenum cofactor cytidylyltransferase: DM82_5345.
Chorismate => 4-Amino-4-deoxychorismate. Chorismate + L-Glutamine <=> 4-Amino-4-deoxychorismate + L-Glutamate (R01716, EC 2.6.1.85). Catalysed by para-aminobenzoate synthetase / 4-amino-4-deoxychorismate lyase: DM82_2495.
4-Amino-4-deoxychorismate => 4-Aminobenzoate. 4-Amino-4-deoxychorismate <=> 4-Aminobenzoate + Pyruvate (R05553, EC 4.1.3.38). Catalysed by para-aminobenzoate synthetase / 4-amino-4-deoxychorismate lyase: DM82_2495.
Biopterin => Tetrahydrobiopterin. Tetrahydrobiopterin + 2 NADP+ <=> Biopterin + 2 NADPH + 2 H+ (R01812, EC 1.5.1.33). Catalysed by pteridine reductase: DM82_3915.
Biopterin => 7,8-Dihydrobiopterin. 7,8-Dihydrobiopterin + NADP+ <=> Biopterin + NADPH + H+ (R12644, EC 1.5.1.33). Catalysed by pteridine reductase: DM82_3915.
THF-polyglutamate <=> THF-polyglutamate. ATP + THF-polyglutamate(n) + L-Glutamate <=> ADP + Orthophosphate + THF-polyglutamate(n+1) (R04241, EC 6.3.2.17). Catalysed by dihydrofolate synthase / folylpolyglutamate synthase: folC.

[Modules complete in this genome]
Tetrahydrofolate biosynthesis, GTP => THF (M00126)
Molybdenum cofactor biosynthesis, GTP => molybdenum cofactor (M00880)
PreQ1 biosynthesis, GTP => 7-Aminomethyl-7-deazaguanine (M00988)
